One subsystem of Aeromonas_bestiarum_S14_bc14_testmultiplegenomes (TheMEMOLab/SalmonMicrobialGenomeAtlas_SMGA), a genome-scale metabolic model of Aeromonas bestiarum: 3 reactions and 2 genes.

1. Coenzyme F420 hydrogenase
   Coenzyme F420 [cytosol] + Hydrogen [cytosol] + 2 H+ [cytosol] → Reduced coenzyme F420 [cytosol] + 2 H+ [extracellular space]
   Genes: Aeromonas_bestiarum_S14_bc14__testmultiplegenomes.RAST.CDS.2048

2. formaldehyde dehydrogenase, EC 1.1.1, 1.1.1.284
   hydroxymethylglutathione + NAD+ ⇌ S-formylglutathionate(1-) + H+ + NADH  (cytosol)
   Genes: Aeromonas_bestiarum_S14_bc14__testmultiplegenomes.RAST.CDS.706

3. S-(hydroxymethyl)glutathione:NADP+ oxidoreductase
   S-(hydroxymethyl)glutathione(1-) + NADP+ ⇌ S-formylglutathionate(1-) + H+ + NADPH  (cytosol)
   Genes: Aeromonas_bestiarum_S14_bc14__testmultiplegenomes.RAST.CDS.706

Genes: Aeromonas_bestiarum_S14_bc14__testmultiplegenomes.RAST.CDS.2048, Aeromonas_bestiarum_S14_bc14__testmultiplegenomes.RAST.CDS.706

Subsystem: Methane metabolism